Galactose metabolism in Toxoplasma gondii

Class: Carbohydrate metabolism. Proteins placed by automatic annotation (unreviewed entries).

Member: UDP-glucose 4-epimerase (EC 5.1.3.2). Genes: TGRH88_045510 (A0A7J6JZK9)
  UDP-alpha-D-glucose = UDP-alpha-D-galactose [RHEA:22168]
